L-methionine biosynthesis via de novo pathway in Amycolatopsis panacis

Class: Amino-acid biosynthesis. Proteins placed by automatic annotation (unreviewed entries).

Sub-pathway: L-homoserine from L-aspartate
Step 1 of 3: aspartate kinase (EC 2.7.2.4). Genes: D5S19_13080 (A0A419I589)
  L-aspartate + ATP = 4-phospho-L-aspartate + ADP [RHEA:23776]
Step 2 of 3: aspartate-semialdehyde dehydrogenase (EC 1.2.1.11). Genes: asd (D5S19_13085, A0A419I5D3)
  L-aspartate 4-semialdehyde + phosphate + NADP(+) = 4-phospho-L-aspartate + NADPH + H(+) [RHEA:24284]
Step 3 of 3: homoserine dehydrogenase (EC 1.1.1.3). Genes: D5S19_09575 (A0A419I7B6)
  L-homoserine + NAD(+) = L-aspartate 4-semialdehyde + NADH + H(+) [RHEA:15757]
  L-homoserine + NADP(+) = L-aspartate 4-semialdehyde + NADPH + H(+) [RHEA:15761]

Sub-pathway: L-methionine from L-homocysteine (MetE route)
Step 1 of 1: 5-methyltetrahydropteroyltriglutamate--homocysteine S-methyltransferase (EC 2.1.1.14). Genes: metE (D5S19_23880, A0A419HWK7)
  5-methyltetrahydropteroyltri-L-glutamate + L-homocysteine = tetrahydropteroyltri-L-glutamate + L-methionine [RHEA:21196]

Sub-pathway: L-methionine from L-homocysteine (MetH route)
Step 1 of 1: methionine synthase (EC 2.1.1.13). Genes: D5S19_26420 (A0A419HRX7)
  (6S)-5-methyl-5,6,7,8-tetrahydrofolate + L-homocysteine = (6S)-5,6,7,8-tetrahydrofolate + L-methionine [RHEA:11172]

Sub-pathway: O-acetyl-L-homoserine from L-homoserine
Step 1 of 1: homoserine O-acetyltransferase (EC 2.3.1.31). Genes: metXA (D5S19_20890, A0A419I0P7)
  L-homoserine + acetyl-CoA = O-acetyl-L-homoserine + CoA [RHEA:13701]
